Pathway: Cornified envelope formation - Xanthomonas hawaiiensis
KEGG pathway xha04382
Organism: Xanthomonas hawaiiensis (Prokaryotes > Bacteria > other Gammaproteobacteria > Xanthomonas)
Projected from a reference pathway through KEGG orthologs, so not all of it need apply to this organism.
Only part of this genome's gene assignments is listed here.
Class: Organismal Systems > Development and regeneration

Genes:
hutH (PG878_09605): histidine ammonia-lyase [K01745; EC 4.3.1.3]
